# Thiamine metabolism - Sphingobacterium siyangense
KEGG pathway ssiy00730
Organism: Sphingobacterium siyangense (Prokaryotes > Bacteria > Bacteroidota > Sphingobacterium)
Projected from a reference pathway through KEGG orthologs, so not all of it need apply to this organism.
Class: Metabolism > Metabolism of cofactors and vitamins

Thiamine salvage pathway, HMP/HET => TMP (module M00899, complete in this genome):
Step 1: 5-(2-Hydroxyethyl)-4-methylthiazole => 4-Methyl-5-(2-phosphooxyethyl)thiazole. ATP + 5-(2-Hydroxyethyl)-4-methylthiazole <=> ADP + 4-Methyl-5-(2-phosphooxyethyl)thiazole (R04448, EC 2.7.1.50). Catalysed by hydroxyethylthiazole kinase: thiM (JVX97_11700).
Step 2: New starting compound: 4-Amino-5-hydroxymethyl-2-methylpyrimidine => 4-Amino-2-methyl-5-(phosphooxymethyl)pyrimidine. ATP + 4-Amino-5-hydroxymethyl-2-methylpyrimidine <=> ADP + 4-Amino-2-methyl-5-(phosphooxymethyl)pyrimidine (R03471, EC 2.7.1.49). Catalysed by hydroxymethylpyrimidine/phosphomethylpyrimidine kinase: thiD (JVX97_11690).
Step 3: 4-Amino-2-methyl-5-(phosphooxymethyl)pyrimidine => 4-Amino-5-hydroxymethyl-2-methylpyrimidine diphosphate. ATP + 4-Amino-2-methyl-5-(phosphooxymethyl)pyrimidine <=> ADP + 4-Amino-5-hydroxymethyl-2-methylpyrimidine diphosphate (R04509, EC 2.7.4.7). Catalysed by hydroxymethylpyrimidine/phosphomethylpyrimidine kinase: thiD.
Step 4: 4-Amino-5-hydroxymethyl-2-methylpyrimidine diphosphate + 4-Methyl-5-(2-phosphooxyethyl)thiazole => Thiamin monophosphate. 4-Amino-5-hydroxymethyl-2-methylpyrimidine diphosphate + 4-Methyl-5-(2-phosphooxyethyl)thiazole <=> Diphosphate + Thiamin monophosphate (R03223, EC 2.5.1.3). Catalysed by thiamine-phosphate pyrophosphorylase: thiE (JVX97_11695), JVX97_13435, JVX97_13440.

Thiamine biosynthesis, prokaryotes, AIR (+ DXP/tyrosine) => TMP/TPP (module M00127, partly present):
Step 1: Sulfur-carrier protein => Adenylyl-[sulfur-carrier protein]. Reaction R07459. No gene is listed for this step.
Step 2: Adenylyl-[sulfur-carrier protein] => Thiocarboxy-[sulfur-carrier protein]. Reaction R07461. No gene is listed for this step.
Step 3: New starting compound: L-Tyrosine => Iminoglycine. L-Tyrosine + S-Adenosyl-L-methionine + Reduced acceptor <=> Iminoglycine + 4-Cresol + 5'-Deoxyadenosine + L-Methionine + Acceptor (R10246, EC 4.1.99.19). Catalysed by 2-iminoacetate synthase: thiH (JVX97_13425).
Step 4: 1-Deoxy-D-xylulose 5-phosphate + Iminoglycine + Thiocarboxy-[sulfur-carrier protein] => 2-[(2R,5Z)-2-Carboxy-4-methylthiazol-5(2H)-ylidene]ethyl phosphate. 1-Deoxy-D-xylulose 5-phosphate + Iminoglycine + Thiocarboxy-[sulfur-carrier protein] <=> 2-[(2R,5Z)-2-Carboxy-4-methylthiazol-5(2H)-ylidene]ethyl phosphate + Sulfur-carrier protein + 2 H2O (R10247, EC 2.8.1.10). Catalysed by thiazole synthase: JVX97_13430.
Step 5: 2-[(2R,5Z)-2-Carboxy-4-methylthiazol-5(2H)-ylidene]ethyl phosphate => 2-(2-Carboxy-4-methylthiazol-5-yl)ethyl phosphate. Reaction R09977. No gene is listed for this step.
Step 6: New starting compound: Aminoimidazole ribotide => 4-Amino-2-methyl-5-(phosphooxymethyl)pyrimidine. Aminoimidazole ribotide + S-Adenosyl-L-methionine <=> 4-Amino-2-methyl-5-(phosphooxymethyl)pyrimidine + 5'-Deoxyadenosine + L-Methionine + Formate + CO (R03472, EC 4.1.99.17). Catalysed by phosphomethylpyrimidine synthase: thiC (JVX97_13445).
Step 7: 4-Amino-2-methyl-5-(phosphooxymethyl)pyrimidine => 4-Amino-5-hydroxymethyl-2-methylpyrimidine diphosphate. Reaction R04509 (thiD), as in step 3 of module M00899.
Step 8: 4-Amino-5-hydroxymethyl-2-methylpyrimidine diphosphate + 2-(2-Carboxy-4-methylthiazol-5-yl)ethyl phosphate => Thiamin monophosphate. 4-Amino-5-hydroxymethyl-2-methylpyrimidine diphosphate + 2-(2-Carboxy-4-methylthiazol-5-yl)ethyl phosphate <=> Thiamin monophosphate + Diphosphate + CO2 (R10712, EC 2.5.1.3). Catalysed by thiamine-phosphate pyrophosphorylase: thiE, JVX97_13435, JVX97_13440.
Step 9: Thiamin monophosphate => Thiamin diphosphate. ATP + Thiamin monophosphate <=> ADP + Thiamin diphosphate (R00617, EC 2.7.4.16). Catalysed by thiamine-monophosphate kinase: thiL (JVX97_03070).

Further reactions:
Thiamin monophosphate => Thiamine. Thiamin monophosphate + H2O <=> Thiamine + Orthophosphate (R02135, EC 3.1.3.1, 3.1.3.100). Catalysed by alkaline phosphatase: JVX97_16960, JVX97_28295; ribosome biogenesis GTPase / thiamine phosphate phosphatase: rsgA (JVX97_03605).
Thiamin diphosphate => Thiamin monophosphate. Thiamin diphosphate + H2O <=> Thiamin monophosphate + Orthophosphate (R00615, EC 3.6.1.-). Catalysed by ribosome biogenesis GTPase / thiamine phosphate phosphatase: rsgA.
Thiamin diphosphate => Thiamin triphosphate. Thiamin diphosphate + ADP <=> Thiamin triphosphate + AMP (R11319, EC 2.7.4.3). Catalysed by adenylate kinase: JVX97_11870.
Thiamine => 4-Amino-5-hydroxymethyl-2-methylpyrimidine + 5-(2-Hydroxyethyl)-4-methylthiazole. Thiamine + H2O <=> 4-Amino-5-hydroxymethyl-2-methylpyrimidine + 5-(2-Hydroxyethyl)-4-methylthiazole + H+ (R02133, EC 3.5.99.2). Catalysed by thiaminase (transcriptional activator TenA): tenA (JVX97_11685).
4-Amino-5-aminomethyl-2-methylpyrimidine => 4-Amino-5-hydroxymethyl-2-methylpyrimidine. 4-Amino-5-aminomethyl-2-methylpyrimidine + H2O <=> 4-Amino-5-hydroxymethyl-2-methylpyrimidine + Ammonia (R09993, EC 3.5.99.2). Catalysed by thiaminase (transcriptional activator TenA): tenA.
D-Glyceraldehyde 3-phosphate + Pyruvate => 1-Deoxy-D-xylulose 5-phosphate. Pyruvate + D-Glyceraldehyde 3-phosphate <=> 1-Deoxy-D-xylulose 5-phosphate + CO2 (R05636, EC 2.2.1.7). Catalysed by 1-deoxy-D-xylulose-5-phosphate synthase: JVX97_16570, JVX97_03060.
[Enzyme]-cysteine + L-Cysteine => [Enzyme]-S-sulfanylcysteine. [Enzyme]-cysteine + L-Cysteine <=> [Enzyme]-S-sulfanylcysteine + L-Alanine (R07460, EC 2.8.1.7). Catalysed by cysteine desulfurase: JVX97_26220, JVX97_11795.

Modules complete in this genome:
Thiamine salvage pathway, HMP/HET => TMP (M00899)
